Organism: Rattus norvegicus (translated from human by orthology)
Evidence: text mining, prediction, high-throughput screens or automatic expansion of pathway diagrams; not curated as such by hand

Text-mined or predicted regulation:
- Transcription factors without a cited paper, each regulates transcription of [this gene product]: A0A8I5ZMQ8, A6KC47, E2f4, Egr1, Ets1, Fos, Foxa1, Gata2, Mitf [PAZAR, DoRothEA confidence D]; A6HJD2, A6JMJ5, Jund [ENCODE-proximal]

Target: Dnajc27
Identifier: Q6IML7
Protein name: DnaJ homolog subfamily C member 27